A KEGG organism pathway
Organism: Agromyces larvae (Prokaryotes > Bacteria > Actinomycetota > Agromyces)
Projected from a reference pathway through KEGG orthologs, so not all of it need apply to this organism.

[Reaction sequence 1]
1) L-Aspartate => 4-Phospho-L-aspartate. ATP + L-Aspartate <=> ADP + 4-Phospho-L-aspartate (R00480, EC 2.7.2.4). Catalysed by aspartate kinase: MTO99_00360.
2) 4-Phospho-L-aspartate => L-Aspartate 4-semialdehyde. L-Aspartate 4-semialdehyde + Orthophosphate + NADP+ <=> 4-Phospho-L-aspartate + NADPH + H+ (R02291, EC 1.2.1.11). Catalysed by aspartate-semialdehyde dehydrogenase: MTO99_00365.
3) L-Aspartate 4-semialdehyde <=> L-Homoserine. L-Homoserine + NAD+ <=> L-Aspartate 4-semialdehyde + NADH + H+ (R01773, EC 1.1.1.3). Catalysed by homoserine dehydrogenase: MTO99_02005. Alternatively: L-Homoserine + NADP+ <=> L-Aspartate 4-semialdehyde + NADPH + H+ (R01775, EC 1.1.1.3). Catalysed by homoserine dehydrogenase: MTO99_02005.
4) L-Homoserine => O-Phospho-L-homoserine. ATP + L-Homoserine <=> ADP + O-Phospho-L-homoserine (R01771, EC 2.7.1.39). Catalysed by homoserine kinase: thrB (MTO99_02015).
5) O-Phospho-L-homoserine => L-Threonine. O-Phospho-L-homoserine + H2O <=> L-Threonine + Orthophosphate (R01466, EC 4.2.3.1). Catalysed by threonine synthase: thrC (MTO99_02010).

[Reaction sequence 2]
1) 3-Phospho-D-glycerate <=> 3-Phosphonooxypyruvate. 3-Phospho-D-glycerate + NAD+ <=> 3-Phosphonooxypyruvate + NADH + H+ (R01513, EC 1.1.1.95). Catalysed by D-3-phosphoglycerate dehydrogenase / 2-oxoglutarate reductase: serA (MTO99_06685).
2) 3-Phosphonooxypyruvate <=> O-Phospho-L-serine. O-Phospho-L-serine + 2-Oxoglutarate <=> 3-Phosphonooxypyruvate + L-Glutamate (R04173, EC 2.6.1.52). Catalysed by phosphoserine aminotransferase: serC (MTO99_08995).
3) O-Phospho-L-serine => L-Serine. O-Phospho-L-serine + H2O <=> L-Serine + Orthophosphate (R00582, EC 3.1.3.3). Catalysed by phosphoserine phosphatase: serB (MTO99_04895).

[Reaction sequence 3]
1) Glycine + Lipoylprotein <=> [Protein]-S8-aminomethyldihydrolipoyllysine + CO2 (R03425, EC 1.4.4.2). Catalysed by glycine cleavage system P protein (glycine dehydrogenase): gcvP (MTO99_07805).
2) [Protein]-S8-aminomethyldihydrolipoyllysine + Tetrahydrofolate <=> Dihydrolipoylprotein + 5,10-Methylenetetrahydrofolate + Ammonia (R04125, EC 2.1.2.10). Catalysed by glycine cleavage system T protein (aminomethyltransferase): gcvT (MTO99_07815).
3) Dihydrolipoylprotein => Lipoylprotein. Dihydrolipoylprotein + NAD+ <=> Lipoylprotein + NADH + H+ (R03815, EC 1.8.1.4). Catalysed by dihydrolipoyl dehydrogenase: lpdA (MTO99_04415), lpdA (MTO99_12895).
4) From the substrate of step 2: Glycine + Tetrahydrofolate => Ammonia + 5,10-Methylenetetrahydrofolate. Glycine + Tetrahydrofolate + NAD+ <=> 5,10-Methylenetetrahydrofolate + Ammonia + CO2 + NADH + H+ (R01221, EC 1.4.1.27). Catalysed by glycine cleavage system P protein (glycine dehydrogenase): gcvP; dihydrolipoyl dehydrogenase: lpdA; glycine cleavage system T protein (aminomethyltransferase): gcvT; glycine cleavage system H protein: gcvH (MTO99_07810).

[Reaction sequence 4 (genes listed for only part of it)]
1) Betaine => N,N-Dimethylglycine. Reaction R13016. No gene is listed for this step.
2) N,N-Dimethylglycine => Sarcosine. Reaction R01564 or R01565 or R13028. No gene is listed for this step.
3) Sarcosine => Glycine. Sarcosine + H2O + Oxygen <=> Glycine + Formaldehyde + Hydrogen peroxide (R00610, EC 1.5.3.1). Catalysed by sarcosine oxidase: solA (MTO99_18525).
4) Glycine <=> L-Serine. 5,10-Methylenetetrahydrofolate + Glycine + H2O <=> Tetrahydrofolate + L-Serine (R00945, EC 2.1.2.1). Catalysed by glycine hydroxymethyltransferase: MTO99_09900.
5) L-Serine => Pyruvate. L-Serine <=> Pyruvate + Ammonia (R00220, EC 4.3.1.17, 4.3.1.19). Catalysed by L-serine dehydratase: MTO99_08695; threonine dehydratase: ilvA (MTO99_08130).

[Further reactions]
L-Aspartate 4-semialdehyde => L-2,4-Diaminobutanoate. L-Glutamate + L-Aspartate 4-semialdehyde <=> 2-Oxoglutarate + L-2,4-Diaminobutanoate (R06977, EC 2.6.1.76). Catalysed by diaminobutyrate-2-oxoglutarate transaminase: ectB (MTO99_18530).
L-Serine + L-Homocysteine => L-Cystathionine. L-Serine + L-Homocysteine <=> L-Cystathionine + H2O (R01290, EC 4.2.1.22). Catalysed by cystathionine beta-synthase: MTO99_17860.
L-Threonine <=> Glycine. L-Threonine <=> Glycine + Acetaldehyde (R00751, EC 4.1.2.48). Catalysed by threonine aldolase: MTO99_13630.
Glycine <=> L-2-Amino-3-oxobutanoic acid. Acetyl-CoA + Glycine <=> CoA + L-2-Amino-3-oxobutanoic acid (R00371, EC 2.3.1.29). Catalysed by glycine C-acetyltransferase: MTO99_15400.
Aminoacetone => Methylglyoxal. Aminoacetone + H2O + Oxygen <=> Methylglyoxal + Ammonia + Hydrogen peroxide (R02529, EC 1.4.3.21). Catalysed by primary-amine oxidase: MTO99_00975.
Glycine <=> L-Allothreonine. L-Allothreonine <=> Glycine + Acetaldehyde (R06171, EC 4.1.2.48). Catalysed by threonine aldolase: MTO99_13630.
L-Threonine => 2-Oxobutanoate. L-Threonine <=> 2-Oxobutanoate + Ammonia (R00996, EC 4.3.1.19). Catalysed by threonine dehydratase: ilvA.
L-Threonine => L-2-Amino-3-oxobutanoic acid. L-Threonine + NAD+ <=> L-2-Amino-3-oxobutanoic acid + NADH + H+ (R01465, EC 1.1.1.103). Catalysed by threonine 3-dehydrogenase: tdh (MTO99_15395).
L-Serine => L-Cysteine. L-Serine + Hydrogen sulfide <=> L-Cysteine + H2O (R00891, EC 4.2.1.22). Catalysed by cystathionine beta-synthase: MTO99_17860.
L-Serine => L-Tryptophan. L-Serine + Indoleglycerol phosphate <=> L-Tryptophan + D-Glyceraldehyde 3-phosphate + H2O (R02722, EC 4.2.1.20). Catalysed by tryptophan synthase alpha chain: trpA (MTO99_05310); tryptophan synthase beta chain: trpB (MTO99_05315).
D-Glycerate => 2-Phospho-D-glycerate. D-Glycerate + ATP <=> 2-Phospho-D-glycerate + ADP (R08572, EC 2.7.1.165). Catalysed by glycerate 2-kinase: MTO99_19020.
2-Phospho-D-glycerate <=> 3-Phospho-D-glycerate (R01518, EC 5.4.2.11). Catalysed by 2,3-bisphosphoglycerate-dependent phosphoglycerate mutase: MTO99_09735.

The pathway described above: Glycine, serine and threonine metabolism - Agromyces larvae
KEGG pathway alav00260
Class: Metabolism > Amino acid metabolism

[Modules complete in this genome]
Serine biosynthesis, glycerate-3P => serine (M00020)
Threonine biosynthesis, aspartate => homoserine => threonine (M00018)
Glycine cleavage system (M00621)
